A KEGG organism pathway
Organism: Acetomicrobium mobile (Prokaryotes > Bacteria > Synergistota > Acetomicrobium)
Derived from the reference map by orthology, which does not show that the pathway is active here.

Reactions
- 1-Acyl-sn-glycerol 3-phosphate => Phosphatidate. Phosphatidate + CoA <=> 1-Acyl-sn-glycerol 3-phosphate + Acyl-CoA (R02241, EC 2.3.1.51). Catalysed by 1-acyl-sn-glycerol-3-phosphate acyltransferase: Anamo_0958.
- Glycerol => sn-Glycerol 3-phosphate. ATP + Glycerol <=> ADP + sn-Glycerol 3-phosphate (R00847, EC 2.7.1.30). Catalysed by glycerol kinase: Anamo_1732.
- Acyl phosphate + sn-Glycerol 3-phosphate => 1-Acyl-sn-glycerol 3-phosphate. Acyl phosphate + sn-Glycerol 3-phosphate <=> 1-Acyl-sn-glycerol 3-phosphate + Orthophosphate (R12241, EC 2.3.1.275). Catalysed by acyl phosphate:glycerol-3-phosphate acyltransferase: Anamo_1543, Anamo_2036.
- 1,2-Diacyl-sn-glycerol => 3-D-Glucosyl-1,2-diacylglycerol. UDP-glucose + 1,2-Diacyl-sn-glycerol <=> UDP + 3-D-Glucosyl-1,2-diacylglycerol (R02689, EC 2.4.1.315). Catalysed by processive 1,2-diacylglycerol beta-glucosyltransferase: Anamo_2107.
- 3-D-Glucosyl-1,2-diacylglycerol => Diglucosyldiacylglycerol. 3-D-Glucosyl-1,2-diacylglycerol + UDP-glucose <=> Diglucosyldiacylglycerol + UDP (R04377, EC 2.4.1.315). Catalysed by processive 1,2-diacylglycerol beta-glucosyltransferase: Anamo_2107.
- Glycerol <=> Glycerone. Glycerol + NAD+ <=> Glycerone + NADH + H+ (R01034, EC 1.1.1.6). Catalysed by glycerol dehydrogenase: Anamo_0130.
- Glycerone => Glycerone phosphate. Phosphoenolpyruvate + Glycerone <=> Pyruvate + Glycerone phosphate (R01012, EC 2.7.1.121). Catalysed by phosphoenolpyruvate---glycerone phosphotransferase subunit DhaK: Anamo_1735; phosphoenolpyruvate---glycerone phosphotransferase subunit DhaL: Anamo_1734; phosphoenolpyruvate---glycerone phosphotransferase subunit DhaM: Anamo_1733.
- D-Glycerate => 2-Phospho-D-glycerate. D-Glycerate + ATP <=> 2-Phospho-D-glycerate + ADP (R08572, EC 2.7.1.165). Catalysed by glycerate 2-kinase: Anamo_1313.
- Acyl-[acyl-carrier protein] => Acyl phosphate. Acyl-[acyl-carrier protein] + Orthophosphate <=> Acyl phosphate + Acyl-carrier protein (R12240, EC 2.3.1.274). Catalysed by phosphate acyltransferase: Anamo_0615.

This pathway is Glycerolipid metabolism - Acetomicrobium mobile.
KEGG pathway amo00561
Class: Metabolism > Lipid metabolism
